Organism: Amycolatopsis cihanbeyliensis. Proteins placed by automatic annotation (unreviewed entries).

Sub-pathway: sn-glycerol 3-phosphate from glycerol
Step 1 of 1: glycerol kinase (EC 2.7.1.30). Genes: glpK (FB471_4532, A0A542DP20), glpK (FB471_5311, A0A542DQY4), glpK (FB471_5308, A0A542DR52)
  glycerol + ATP = sn-glycerol 3-phosphate + ADP + H(+) [RHEA:21644]

Pathway: glycerol degradation via glycerol kinase pathway (polyol metabolism) in Amycolatopsis cihanbeyliensis.
